# Bacterial secretion system - Saccharopolyspora erythraea
KEGG pathway sen03070
Organism: Saccharopolyspora erythraea (Prokaryotes > Bacteria > Actinomycetota > Saccharopolyspora)
Projected from a reference pathway through KEGG orthologs, so not all of it need apply to this organism.
Class: Environmental Information Processing > Membrane transport

Gram-negative bacteria secrete a wide range of proteins whose functions include biogenesis of organelles, such as pilli and flagella, nutrient acquisition, virulence, and efflux of drugs and other toxins. Six distinct secretion systems have been shown to mediate protein export through the inner and outer membranes of Gram-negative bacteria. These pathways are highly conserved throughout the Gram-negative bacterial species. In Gram-positive bacteria, secreted proteins are commonly translocated across the single membrane by the Sec pathway or the two-arginine (Tat) pathway.

## Genes
* SACE_2025: preprotein translocase subunit SecD [K03072]
* SACE_2026: preprotein translocase subunit SecF [K03074]
* SACE_6873: probable protein translocation complex preprotein translocase subunit [K03073]
* SACE_2146: preprotein translocase SecG subunit [K03075]
* secY (SACE_6813): preprotein translocase [K03076]
* SACE_2024: preprotein translocase, YajC subunit [K03210]
* SACE_7394: preprotein translocase YidC subunit [K03217]
* SACE_0892: 60 kDa membrane insertion protein [K03217]
* secA1 (SACE_6442): preprotein translocase SecA subunit [K03070; EC 7.4.2.8]
* ftsY (SACE_6066): signal recognition particle GTPase [K03110]
* ffh (SACE_6057): signal recognition particle GTPase [K03106; EC 3.6.5.4]
* SACE_2262: hypothetical protein [K03116]
* tatB (SACE_1033): putative sec-independent protein translocase [K03117]
* SACE_2263: sec-independent protein translocase TatC [K03118]
